Planktothrix_rubescens_NIVA-CYA_407_net_KBase_model (jackmeersman/ComputationalBiologyResearch): Pentose and glucuronate interconversions
Organism: Planktothrix rubescens
5 reactions and 4 genes.
The model file names no subsystems; reactions are grouped by the subsystem or pathway that their identifiers have in BiGG, VMH, KEGG or MetaCyc, so a group may be only a fragment of its pathway.

1. L Arabinose aldose ketose isomerase, EC 5.3.1.4
   L-Arabinose ⇌ L-Ribulose  (cytosol_0)
   Genes: kb|g.208432.CDS.1738

2. D xylose aldose ketose isomerase, EC 5.3.1.5
   Xylose ⇌ D-Lyxulose  (cytosol_0)
   Genes: kb|g.208432.CDS.3674

3. L xylulose 1 phosphate glycolaldehyde lyase glycerone phosphate forming, EC 4.1.2.19
   L-Xylulose 1-phosphate ⇌ Glycerone-phosphate + Glycolaldehyde  (cytosol_0)
   Genes: kb|g.208432.CDS.211

4. UTP:alpha-D-glucose-1-phosphate uridylyltransferase, EC 2.7.7.9
   Glucose-1-phosphate + UTP → UDP-glucose + PPi  (cytosol_0)
   Genes: unknown gene

5. UDP glucose NAD 6 oxidoreductase, EC 1.1.1.22
   H2O + 2 NAD + UDP-glucose ⇌ 2 NADH + 3 H+ + UDPglucuronate  (cytosol_0)
   Genes: kb|g.208432.CDS.2441

Genes: kb|g.208432.CDS.2441, kb|g.208432.CDS.1738, kb|g.208432.CDS.3674, kb|g.208432.CDS.211